Pyrimidine metabolism - Tepidiforma bonchosmolovskayae
KEGG pathway tbh00240
Organism: Tepidiforma bonchosmolovskayae (Prokaryotes > Bacteria > Chloroflexota > Tepidiforma)
Genes are placed on KEGG's reference pathway by orthology. The organism may not use every step.
Class: Metabolism > Nucleotide metabolism

## Pyrimidine ribonucleotide biosynthesis, UMP => UDP/UTP,CDP/CTP (module M00052, complete in this genome)
1) UMP <=> UDP. ATP + UMP <=> ADP + UDP (R00158, EC 2.7.4.22). Catalysed by uridylate kinase: Tbon_12365.
2) UDP <=> UTP. ATP + UDP <=> ADP + UTP (R00156, EC 2.7.4.6). Catalysed by nucleoside-diphosphate kinase: Tbon_02925.
3) UTP => CTP. ATP + UTP + Ammonia <=> ADP + Orthophosphate + CTP (R00571, EC 6.3.4.2). Catalysed by CTP synthase: Tbon_07780. Alternatively: ATP + UTP + L-Glutamine + H2O <=> ADP + Orthophosphate + CTP + L-Glutamate (R00573, EC 6.3.4.2). Catalysed by CTP synthase: Tbon_07780.
4) CTP <=> CDP. ATP + CDP <=> ADP + CTP (R00570, EC 2.7.4.6). Catalysed by nucleoside-diphosphate kinase: Tbon_02925.

## De novo pyrimidine biosynthesis, glutamine (+ PRPP) => UMP (module M00051, partly present)
1) L-Glutamine => Carbamoyl phosphate. 2 ATP + L-Glutamine + HCO3- + H2O <=> 2 ADP + Orthophosphate + L-Glutamate + Carbamoyl phosphate (R00575, EC 6.3.5.5). Catalysed by carbamoyl-phosphate synthase large subunit: carB (Tbon_01005); carbamoyl-phosphate synthase small subunit: carA (Tbon_00995).
2) Carbamoyl phosphate => N-Carbamoyl-L-aspartate. Carbamoyl phosphate + L-Aspartate <=> Orthophosphate + N-Carbamoyl-L-aspartate (R01397, EC 2.1.3.2). Catalysed by aspartate carbamoyltransferase catalytic subunit: Tbon_00985.
3) N-Carbamoyl-L-aspartate <=> (S)-Dihydroorotate. (S)-Dihydroorotate + H2O <=> N-Carbamoyl-L-aspartate (R01993, EC 3.5.2.3). Catalysed by dihydroorotase: Tbon_00990.
4) (S)-Dihydroorotate <=> Orotate. (S)-Dihydroorotate + NAD+ <=> Orotate + H+ + NADH (R01869, EC 1.3.1.14). Catalysed by dihydroorotate dehydrogenase electron transfer subunit: Tbon_01010; dihydroorotate dehydrogenase (NAD+) catalytic subunit: Tbon_12940.
5) Orotate + 5-Phospho-alpha-D-ribose 1-diphosphate <=> Orotidine 5'-phosphate. Orotidine 5'-phosphate + Diphosphate <=> Orotate + 5-Phospho-alpha-D-ribose 1-diphosphate (R01870, EC 2.4.2.10). Catalysed by orotate phosphoribosyltransferase: Tbon_03540, Tbon_09340.
6) Orotidine 5'-phosphate => UMP. Orotidine 5'-phosphate <=> UMP + CO2 (R00965, EC 4.1.1.23). Catalysed by orotidine-5'-phosphate decarboxylase: pyrF (Tbon_00895).

## Pyrimidine deoxyribonucleotide biosynthesis, UDP => dTTP (module M00938, partly present)
1) UDP => dUDP. dUDP + Thioredoxin disulfide + H2O <=> Thioredoxin + UDP (R02018, EC 1.17.4.1). Catalysed by ribonucleoside-diphosphate reductase alpha chain: Tbon_10655.
2) dUDP <=> dUTP. ATP + dUDP <=> ADP + dUTP (R02331, EC 2.7.4.6). Catalysed by nucleoside-diphosphate kinase: Tbon_02925.
3) dUTP => dUMP. dUTP + H2O <=> dUMP + Diphosphate (R02100, EC 3.6.1.23). Catalysed by dUTP diphosphatase: Tbon_12185.
4) dUMP => dTMP. 5,10-Methylenetetrahydrofolate + dUMP + NADPH + H+ <=> Tetrahydrofolate + dTMP + NADP+ (R06613, EC 2.1.1.148). Catalysed by thymidylate synthase (FAD): thyX (Tbon_01335).
5) dTMP => dTDP. ATP + dTMP <=> ADP + dTDP (R02094, EC 2.7.4.9). Catalysed by dTMP kinase: tmk (Tbon_06830).
6) dTDP <=> dTTP. ATP + dTDP <=> ADP + dTTP (R02093, EC 2.7.4.6). Catalysed by nucleoside-diphosphate kinase: Tbon_02925.

## Deoxyribonucleotide biosynthesis, ADP/GDP/CDP/UDP => dATP/dGTP/dCTP/dUTP (module M00053, partly present)
1) ADP => dADP. dADP + Thioredoxin disulfide + H2O <=> Thioredoxin + ADP (R02017, EC 1.17.4.1). Catalysed by ribonucleoside-diphosphate reductase alpha chain: Tbon_10655.
2) dADP => dATP. ATP + dADP <=> ADP + dATP (R01137, EC 2.7.4.6). Catalysed by nucleoside-diphosphate kinase: Tbon_02925.
3) New starting compound: GDP => dGDP. dGDP + Thioredoxin disulfide + H2O <=> GDP + Thioredoxin (R02019, EC 1.17.4.1). Catalysed by ribonucleoside-diphosphate reductase alpha chain: Tbon_10655.
4) dGDP => dGTP. ATP + dGDP <=> ADP + dGTP (R01857, EC 2.7.4.6). Catalysed by nucleoside-diphosphate kinase: Tbon_02925.
5) New starting compound: CDP => dCDP. dCDP + Thioredoxin disulfide + H2O <=> Thioredoxin + CDP (R02024, EC 1.17.4.1). Catalysed by ribonucleoside-diphosphate reductase alpha chain: Tbon_10655.
6) dCDP <=> dCTP. ATP + dCDP <=> ADP + dCTP (R02326, EC 2.7.4.6). Catalysed by nucleoside-diphosphate kinase: Tbon_02925.
7) New starting compound: UDP => dUDP. Reaction R02018 (Tbon_10655), as in step 1 of module M00938.
8) dUDP <=> dUTP. Reaction R02331 (Tbon_02925), as in step 2 of module M00938.

## Further reactions
- Uracil => UMP. UMP + Diphosphate <=> Uracil + 5-Phospho-alpha-D-ribose 1-diphosphate (R00966, EC 2.4.2.9). Catalysed by pyrimidine operon attenuation protein / uracil phosphoribosyltransferase: pyrR (Tbon_00980).
- dUMP => dUDP. ATP + dUMP <=> ADP + dUDP (R02098, EC 2.7.4.9). Catalysed by dTMP kinase: tmk.
- dTTP => dTMP. dTTP + H2O <=> dTMP + Diphosphate (R11323, EC 3.6.1.-). Catalysed by nucleoside triphosphate pyrophosphatase: maf (Tbon_01270).
- UTP => UMP. UTP + H2O <=> UMP + Diphosphate (R00662, EC 3.6.1.-). Catalysed by nucleoside triphosphate pyrophosphatase: maf.
- CTP => CMP. CTP + H2O <=> CMP + Diphosphate (R00515, EC 3.6.1.-). Catalysed by nucleoside triphosphate pyrophosphatase: maf.
- CMP <=> CDP. ATP + CMP <=> ADP + CDP (R00512, EC 2.7.4.25). Catalysed by CMP/dCMP kinase: Tbon_02660.
- dCMP <=> dCDP. ATP + dCMP <=> ADP + dCDP (R01665, EC 2.7.4.25). Catalysed by CMP/dCMP kinase: Tbon_02660.
- 2'-Deoxy-5-hydroxymethylcytidine-5'-diphosphate => 2'-Deoxy-5-hydroxymethylcytidine-5'-triphosphate. 2'-Deoxy-5-hydroxymethylcytidine-5'-diphosphate + ATP <=> 2'-Deoxy-5-hydroxymethylcytidine-5'-triphosphate + ADP (R00139, EC 2.7.4.6). Catalysed by nucleoside-diphosphate kinase: Tbon_02925.
- dCTP => dUTP. dCTP + H2O <=> dUTP + Ammonia (R02325, EC 3.5.4.13). Catalysed by dCTP deaminase: Tbon_03410.
- 2',3'-Cyclic UMP => 3'-UMP. 2',3'-Cyclic UMP + H2O <=> 3'-UMP (R03538, EC 3.1.4.16). Catalysed by 2',3'-cyclic-nucleotide 2'-phosphodiesterase: Tbon_12735.
- 2',3'-Cyclic CMP => 3'-CMP. 2',3'-Cyclic CMP + H2O <=> 3'-CMP (R03929, EC 3.1.4.16). Catalysed by 2',3'-cyclic-nucleotide 2'-phosphodiesterase: Tbon_12735.

## Modules complete in this genome
- Pyrimidine ribonucleotide biosynthesis, UMP => UDP/UTP,CDP/CTP (M00052)
